Organism: Anthoceros agrestis
Source: MapMan bin assignment (PLAZA 5.0)

Genes assigned to this bin (1):
- AagrBONN_evm.TU.Sc2ySwM_117.301

MapMan bin: Protein biosynthesis > ribosome biogenesis > small ribosomal subunit (SSU) > SSU processome > pre-40S ribosomal subunit nuclear assembly > assembly factor (ENP1)
Identifier: 17.1.3.2.1.5
Parent bin: Protein biosynthesis > ribosome biogenesis > small ribosomal subunit (SSU) > SSU processome > pre-40S ribosomal subunit nuclear assembly
